Organism: Diversispora epigaea. Proteins placed by automatic annotation (unreviewed entries).

Sub-pathway: GMP from XMP (L-Gln route)
Step 1 of 1: GMP synthase (glutamine-hydrolyzing) (EC 6.3.5.2). Genes: Glove_283g99 (A0A397I7Z9)
  XMP + L-glutamine + ATP + H2O = GMP + L-glutamate + AMP + diphosphate + 2 H(+) [RHEA:11680]

Not placed at a step:
Other members. Genes: Glove_541g9 (A0A397GLF5), Glove_283g102 (A0A397I8K9)

Pathway: GMP biosynthesis (purine metabolism) in Diversispora epigaea.
